Organism: Eikenella halliae. Proteins placed by automatic annotation (unreviewed entries).

Member: UDP-N-acetylglucosamine diphosphorylase (EC 2.7.7.23); glucosamine-1-phosphate N-acetyltransferase (EC 2.3.1.157). Genes: glmU (A7Q00_07165, A0A1B6VXV5)
  N-acetyl-alpha-D-glucosamine 1-phosphate + UTP + H(+) = UDP-N-acetyl-alpha-D-glucosamine + diphosphate [RHEA:13509]
  alpha-D-glucosamine 1-phosphate + acetyl-CoA = N-acetyl-alpha-D-glucosamine 1-phosphate + CoA + H(+) [RHEA:13725]
Member: UDP-3-O-(3-hydroxymyristoyl)glucosamine N-acyltransferase (EC 2.3.1.191). Genes: lpxD (A7Q00_02095, A0A1B6W1H5)
  a UDP-3-O-[(3R)-3-hydroxyacyl]-alpha-D-glucosamine + a (3R)-hydroxyacyl-[ACP] = a UDP-2-N,3-O-bis[(3R)-3-hydroxyacyl]-alpha-D-glucosamine + holo-[ACP] + H(+) [RHEA:53836]
Member: lipid-A-disaccharide synthase (EC 2.4.1.182). Genes: lpxB (A7Q00_10935, A0A1B6VVB6)
  a lipid X + a UDP-2-N,3-O-bis[(3R)-3-hydroxyacyl]-alpha-D-glucosamine = a lipid A disaccharide + UDP + H(+) [RHEA:67828]

Pathway: LPS lipid A biosynthesis (bacterial outer membrane biogenesis) in Eikenella halliae.
